One subsystem of Paraburkholderia_fungorum_MAG_07_testmultiplegenomes (TheMEMOLab/SalmonMicrobialGenomeAtlas_SMGA), a genome-scale metabolic model of Paraburkholderia fungorum: 5 reactions and 9 genes.
The model file names no subsystems; reactions are grouped by the subsystem or pathway that their identifiers have in BiGG, VMH, KEGG or MetaCyc, so a group may be only a fragment of its pathway.

reaction | equation | compartment | EC | gene rule | PMID
D Fructose 1 6 bisphosphate 1 phosphohydrolase | H2O + D-Fructose 1,6-bisphosphate => Phosphate + D-Fructose 6-phosphate | cytosol | 3.1.3.11 | Paraburkholderia_fungorum_MAG_07__testmultiplegenomes.RAST.CDS.9239 | -
D fructose 1 6 bisphosphate D glyceraldehyde 3 phosphate lyase glycerone phosphate forming | D-Fructose 1,6-bisphosphate <=> Dihydroxyacetone phosphate + Glyceraldehyde 3-phosphate | cytosol | 4.1.2.13 | Paraburkholderia_fungorum_MAG_07__testmultiplegenomes.RAST.CDS.6439 or Paraburkholderia_fungorum_MAG_07__testmultiplegenomes.RAST.CDS.661 | -
S Formylglutathione hydrolase | H2O + S-Formylglutathione <=> H+ + Reduced glutathione + Formate | cytosol | 3.1.2.12 | Paraburkholderia_fungorum_MAG_07__testmultiplegenomes.RAST.CDS.3318 or Paraburkholderia_fungorum_MAG_07__testmultiplegenomes.RAST.CDS.4076 | -
S hydroxymethylglutathione synthase | Reduced glutathione + Formaldehyde <=> Hydroxymethylglutathione | cytosol | 4.4.1.22 | Paraburkholderia_fungorum_MAG_07__testmultiplegenomes.RAST.CDS.4088 | -
S hydroxymethylglutathione dehydrogenase | NAD+ + Hydroxymethylglutathione <=> H+ + NADH + S-Formylglutathione | cytosol | 1.-.-.-, 1.1.1.284 | Paraburkholderia_fungorum_MAG_07__testmultiplegenomes.RAST.CDS.4667 or Paraburkholderia_fungorum_MAG_07__testmultiplegenomes.RAST.CDS.4079 or Paraburkholderia_fungorum_MAG_07__testmultiplegenomes.RAST.CDS.3317 | -

Genes: Paraburkholderia_fungorum_MAG_07__testmultiplegenomes.RAST.CDS.3318, Paraburkholderia_fungorum_MAG_07__testmultiplegenomes.RAST.CDS.4076, Paraburkholderia_fungorum_MAG_07__testmultiplegenomes.RAST.CDS.9239, Paraburkholderia_fungorum_MAG_07__testmultiplegenomes.RAST.CDS.6439, Paraburkholderia_fungorum_MAG_07__testmultiplegenomes.RAST.CDS.661, Paraburkholderia_fungorum_MAG_07__testmultiplegenomes.RAST.CDS.4088, Paraburkholderia_fungorum_MAG_07__testmultiplegenomes.RAST.CDS.4667, Paraburkholderia_fungorum_MAG_07__testmultiplegenomes.RAST.CDS.4079, Paraburkholderia_fungorum_MAG_07__testmultiplegenomes.RAST.CDS.3317

Subsystem: Methane metabolism